Amino acid metabolism > degradation > proline > proline dehydrogenase
Brachypodium distachyon, MapMan bin assignment (PLAZA 5.0)

Identifier: 4.2.3.1
Parent bin: Amino acid metabolism > degradation > proline

Genes assigned to this bin (1):
- LOC100838313 (proline dehydrogenase 2, mitochondrial)
